MapMan bin: Cytoskeleton organisation > microfilament network > actin-membrane compartment interaction > NET-type actin-membrane nexus protein families > actin-binding protein (NET1)
Species: Arabidopsis thaliana
Database: MapMan bin assignment (PLAZA 5.0)
Identifier: 20.2.5.1.1
Parent bin: Cytoskeleton organisation > microfilament network > actin-membrane compartment interaction > NET-type actin-membrane nexus protein families

Genes assigned to this bin (4):
- NET1A (Kinase interacting (KIP1-like) family protein)
- NET1B (kinase interacting (KIP1-like) family protein)
- NET1C (Kinase interacting (KIP1-like) family protein)
- NET1D (kinase interacting (KIP1-like) family protein)
